L-lysine biosynthesis via DAP pathway in Fervidobacterium ngatamarikiense

Class: Amino-acid biosynthesis. Proteins placed by automatic annotation (unreviewed entries).

Sub-pathway: (S)-tetrahydrodipicolinate from L-aspartate
Step 1 of 4: aspartate kinase (EC 2.7.2.4). Genes: JM64_05005 (A0A172T5G3), JM64_05640 (A0A172T5S1)
  L-aspartate + ATP = 4-phospho-L-aspartate + ADP [RHEA:23776]
Step 3 of 4: 4-hydroxy-tetrahydrodipicolinate synthase (EC 4.3.3.7). Genes: dapA (JM64_05025, A0A172T5M0)
  L-aspartate 4-semialdehyde + pyruvate = (2S,4S)-4-hydroxy-2,3,4,5-tetrahydrodipicolinate + H2O + H(+) [RHEA:34171]
Step 4 of 4: 4-hydroxy-tetrahydrodipicolinate reductase (EC 1.17.1.8). Genes: dapB (JM64_05015, A0A172T5M3)
  (S)-2,3,4,5-tetrahydrodipicolinate + NAD(+) + H2O = (2S,4S)-4-hydroxy-2,3,4,5-tetrahydrodipicolinate + NADH + H(+) [RHEA:35323]
  (S)-2,3,4,5-tetrahydrodipicolinate + NADP(+) + H2O = (2S,4S)-4-hydroxy-2,3,4,5-tetrahydrodipicolinate + NADPH + H(+) [RHEA:35331]

Sub-pathway: L-lysine from DL-2,6-diaminopimelate
Step 1 of 1: diaminopimelate decarboxylase (EC 4.1.1.20). Genes: lysA (JM64_04470, A0A172T5K6)
  meso-2,6-diaminopimelate + H(+) = L-lysine + CO2 [RHEA:15101]

Sub-pathway: LL-2,6-diaminopimelate from (S)-tetrahydrodipicolinate (acetylase route)
Step 1 of 3: tetrahydrodipicolinate N-acetyltransferase (EC 2.3.1.89). Genes: dapH (JM64_05010, A0A172T381)
  (S)-2,3,4,5-tetrahydrodipicolinate + acetyl-CoA + H2O = L-2-acetamido-6-oxoheptanedioate + CoA [RHEA:13085]
